Organism: Natrinema J7-2, genome GCF_000281695.1 (Euryarchaeota); 1 of 2 orthologous groups of one pathway present.

- AsnB, Asparagine synthetase B (glutamine-hydrolyzing) (COG0367; EC 6.3.5.4): NJ7G_RS10950 (WP_014864571.1, 557 aa), NJ7G_RS12895 (WP_014864914.1, 376 aa), NJ7G_RS15610 (WP_014865405.1, 570 aa)
Not found in this genome: AsnA (COG2502)

Pathway or system: Asparagine biosynthesis.
